A KEGG organism pathway
Organism: Actinomadura madurae (Prokaryotes > Bacteria > Actinomycetota > Actinomadura)
The steps and any description are KEGG's general ones. This genome's genes are matched to them by orthology.

[Reactions]
- L-Asparagine => L-Aspartate. L-Asparagine + H2O <=> L-Aspartate + Ammonia (R00485, EC 3.5.1.1). Catalysed by L-asparaginase: LUW76_01010.
- 3-Cyano-L-alanine => gamma-Glutamyl-beta-cyanoalanine. 3-Cyano-L-alanine + L-Glutamate <=> gamma-Glutamyl-beta-cyanoalanine + H2O (R03970, EC 2.3.2.2). Catalysed by gamma-glutamyltranspeptidase / glutathione hydrolase: ggt (LUW76_41170), LUW76_46090.
- 3-Aminopropiononitrile => gamma-Glutamyl-beta-aminopropiononitrile. 3-Aminopropiononitrile + L-Glutamate <=> gamma-Glutamyl-beta-aminopropiononitrile + H2O (R03971, EC 2.3.2.2). Catalysed by gamma-glutamyltranspeptidase / glutathione hydrolase: ggt, LUW76_46090.
- Dhurrin => (S)-4-Hydroxymandelonitrile. Dhurrin + H2O <=> (S)-4-Hydroxymandelonitrile + beta-D-Glucose (R10035, EC 3.2.1.21). Catalysed by beta-glucosidase: LUW76_39060, LUW76_41920, bglX (LUW76_01060), LUW76_10685, LUW76_10845, LUW76_14985, LUW76_23015; beta-glucosidase: LUW76_01305, LUW76_10640, LUW76_10700, LUW76_19810, LUW76_28350.
- Glycine <=> L-Serine. 5,10-Methylenetetrahydrofolate + Glycine + H2O <=> Tetrahydrofolate + L-Serine (R00945, EC 2.1.2.1). Catalysed by glycine hydroxymethyltransferase: LUW76_04460, LUW76_35425.
- Prunasin => Mandelonitrile. Prunasin + H2O <=> Mandelonitrile + D-Glucose (R02558, EC 3.2.1.21). Catalysed by beta-glucosidase: LUW76_39060, LUW76_41920, bglX, LUW76_10685, LUW76_10845, LUW76_14985, LUW76_23015; beta-glucosidase: LUW76_01305, LUW76_10640, LUW76_10700, LUW76_19810, LUW76_28350.
- Amygdalin => Prunasin. Prunasin + D-Glucose <=> Amygdalin + H2O (R02985, EC 3.2.1.21). Catalysed by beta-glucosidase: LUW76_39060, LUW76_41920, bglX, LUW76_10685, LUW76_10845, LUW76_14985, LUW76_23015; beta-glucosidase: LUW76_01305, LUW76_10640, LUW76_10700, LUW76_19810, LUW76_28350.
- Lotaustralin => (2R)-2-Hydroxy-2-methylbutanenitrile. Lotaustralin + H2O <=> (2R)-2-Hydroxy-2-methylbutanenitrile + beta-D-Glucose (R10039, EC 3.2.1.21). Catalysed by beta-glucosidase: LUW76_39060, LUW76_41920, bglX, LUW76_10685, LUW76_10845, LUW76_14985, LUW76_23015; beta-glucosidase: LUW76_01305, LUW76_10640, LUW76_10700, LUW76_19810, LUW76_28350.
- Linamarin => Acetone cyanohydrin. Linamarin + H2O <=> Acetone cyanohydrin + beta-D-Glucose (R10040, EC 3.2.1.21). Catalysed by beta-glucosidase: LUW76_39060, LUW76_41920, bglX, LUW76_10685, LUW76_10845, LUW76_14985, LUW76_23015; beta-glucosidase: LUW76_01305, LUW76_10640, LUW76_10700, LUW76_19810, LUW76_28350.

Name of this pathway: Cyanoamino acid metabolism - Actinomadura madurae
KEGG pathway amaz00460
Class: Metabolism > Metabolism of other amino acids
